Organism: Volvox carteri
Source: VcarteriCyc enzyme list, placed on PMN pathways by enzyme name (computationally predicted pathway/genome database)

Reactions in order:
1. sucrose + H2O => β-D-fructofuranose + D-glucopyranose (EC 3.2.1.26, 3.2.1.48)
   no enzyme is linked to this step in the database
2. D-glucopyranose + ATP => D-glucopyranose 6-phosphate + ADP + H+ (EC 2.7.1.1, 2.7.1.2)
   enzyme: hexokinase, encoded by Vocar.0009s0046, Vocar.0003s0097, Vocar.0021s0096
   enzyme: glucokinase, encoded by Vocar.0001s0979
3. α-D-glucose 6-phosphate <=> β-D-fructofuranose 6-phosphate (EC 5.3.1.9)
   enzyme: glucose-6-phosphate isomerase, encoded by Vocar.0015s0194
4. β-D-fructofuranose + ATP => H+ + β-D-fructofuranose 6-phosphate + ADP (EC 2.7.1.4)
   enzyme: fructokinase, encoded by Vocar.0028s0119
   follows step 1

Genes (6): Vocar.0009s0046, Vocar.0003s0097, Vocar.0001s0979, Vocar.0021s0096, Vocar.0015s0194, Vocar.0028s0119

This is the pathway sucrose degradation III (sucrose invertase)

Identifier: PWY-621
Synonyms: sucrose mobilization
Pathway class: Sucrose Degradation
Part of: superpathway of sucrose and starch metabolism I (non-photosynthetic tissue)
Evidence in the reference record: computational

Summary (from the reference record of this pathway):
In plants, sucrose is cleaved by either invertase or sucrose synthase. Invertase activity is found in the cytoplasm, vacuole, and apoplast, whereas sucrose cleavage by sucrose synthase is only found in the cytoplasm. Hexoses derived from sucrose degradation are used to meet the energy and substrate requirements for plant growth or are used in the synthesis of fructans, starch, and cellulose.
